Adenosylcobalamin biosynthesis in Myxacorys almedinensis A

Class: Cofactor biosynthesis. Proteins placed by automatic annotation (unreviewed entries).

Sub-pathway: cob(II)yrinate a,c-diamide from sirohydrochlorin (anaerobic route)
Step 6 of 10: cobalt-precorrin-5B (C(1))-methyltransferase (EC 2.1.1.195). Genes: cbiD (GS601_17790, A0A8J8CL01)
  Co-precorrin-5B + S-adenosyl-L-methionine = Co-precorrin-6A + S-adenosyl-L-homocysteine [RHEA:26285]
Step 10 of 10: cobyrinate a,c-diamide synthase (glutamine-hydrolyzing) (EC 6.3.5.11). Genes: cbiA (GS601_18645, A0A8J7Z4N6)
  cob(II)yrinate + 2 L-glutamine + 2 ATP + 2 H2O = cob(II)yrinate a,c diamide + 2 L-glutamate + 2 ADP + 2 phosphate + 2 H(+) [RHEA:26289]

Sub-pathway: adenosylcobalamin from cob(II)yrinate a,c-diamide
Step 5 of 7: adenosylcobinamide-phosphate guanylyltransferase (EC 2.7.7.62); adenosylcobinamide kinase (EC 2.7.1.156). Genes: cobU (GS601_20060, A0A8J8CLE7)
  adenosylcob(III)inamide phosphate + GTP + H(+) = adenosylcob(III)inamide-GDP + diphosphate [RHEA:22712]
  adenosylcob(III)inamide + GTP = adenosylcob(III)inamide phosphate + GDP + H(+) [RHEA:15765]
  adenosylcob(III)inamide + ATP = adenosylcob(III)inamide phosphate + ADP + H(+) [RHEA:15769]
Step 7 of 7: adenosylcobinamide-GDP ribazoletransferase (EC 2.7.8.26). Genes: cobS (GS601_01560, A0A8J7Z0P8)
  alpha-ribazole 5'-phosphate + adenosylcob(III)inamide-GDP = adenosylcob(III)alamin 5'-phosphate + GMP + H(+) [RHEA:23560]
  alpha-ribazole + adenosylcob(III)inamide-GDP = adenosylcob(III)alamin + GMP + H(+) [RHEA:16049]

Not placed at a step:
Member: threonine-phosphate decarboxylase (EC 4.1.1.81). Genes: GS601_11045 (A0A8J8CIH7)
  O-phospho-L-threonine + H(+) = (R)-1-aminopropan-2-yl phosphate + CO2 [RHEA:11492]
Member: tRNA (guanine(46)-N(7))-methyltransferase (EC 2.1.1.33). Genes: cbiT (GS601_05625, A0A8J8CHI9)
  guanosine(46) in tRNA + S-adenosyl-L-methionine = N(7)-methylguanosine(46) in tRNA + S-adenosyl-L-homocysteine [RHEA:42708]
Other members. Genes: GS601_09495 (A0A8J7YZP9), GS601_11975 (A0A8J7Z0H4), cobQ (GS601_07535, A0A8J7Z0Z6), cobM (GS601_06520, A0A8J7Z2H7), GS601_17740 (A0A8J7Z728), cobJ (GS601_19800, A0A8J7Z7E9), cbiE (GS601_09500, A0A8J7Z8R7), GS601_22085 (A0A8J7ZD90), GS601_10675 (A0A8J8CIJ5), cobD (GS601_17995, A0A8J8CP69)
